Dimethylallyl diphosphate biosynthesis in Dielma fastidiosa

Class: Isoprenoid biosynthesis. Proteins placed by automatic annotation (unreviewed entries).

Sub-pathway: dimethylallyl diphosphate from (2E)-4-hydroxy-3-methylbutenyl diphosphate
Step 1 of 1: 4-hydroxy-3-methylbut-2-enyl diphosphate reductase (EC 1.17.7.4). Genes: ispH (DES51_11360, A0A318KLX4)
  dimethylallyl diphosphate + 2 oxidized [2Fe-2S]-[ferredoxin] + H2O = (2E)-4-hydroxy-3-methylbut-2-enyl diphosphate + 2 reduced [2Fe-2S]-[ferredoxin] + 2 H(+) [RHEA:24825]
  isopentenyl diphosphate + 2 oxidized [2Fe-2S]-[ferredoxin] + H2O = (2E)-4-hydroxy-3-methylbut-2-enyl diphosphate + 2 reduced [2Fe-2S]-[ferredoxin] + 2 H(+) [RHEA:24488]

Not placed at a step:
Other members. Genes: DES51_101335 (A0A318KYR2)
